MapMan bin: Protein translocation > mitochondrion > inner mitochondrion membrane TIM translocation system > component Tim21
Species: Zea mays
Database: MapMan bin assignment (PLAZA 5.0)
Identifier: 23.2.3.6
Parent bin: Protein translocation > mitochondrion > inner mitochondrion membrane TIM translocation system

Genes assigned to this bin (1):
- LOC100193378 (uncharacterized LOC100193378)
